Photosynthesis > photophosphorylation > photosystem II > assembly > assembly factor (HCF106)
Gossypium hirsutum, MapMan bin assignment (PLAZA 5.0)

Identifier: 1.1.1.3.4
Parent bin: Photosynthesis > photophosphorylation > photosystem II > assembly

Genes assigned to this bin (2):
- Gohir.A09G042000
- Gohir.D09G043122
